Organism: Kockovaella imperatae. Proteins placed by automatic annotation (unreviewed entries).

Sub-pathway: isopentenyl diphosphate from (R)-mevalonate
Step 1 of 3: mevalonate kinase (EC 2.7.1.36). Genes: BD324DRAFT_634351 (A0A1Y1UC44)
  (R)-mevalonate + ATP = (R)-5-phosphomevalonate + ADP + H(+) [RHEA:17065]
Step 2 of 3: phosphomevalonate kinase (EC 2.7.4.2). Genes: BD324DRAFT_647816 (A0A1Y1USH7)
  (R)-5-phosphomevalonate + ATP = (R)-5-diphosphomevalonate + ADP [RHEA:16341]
Step 3 of 3: diphosphomevalonate decarboxylase (EC 4.1.1.33). Genes: BD324DRAFT_616748 (A0A1Y1UQ58)
  (R)-5-diphosphomevalonate + ATP = isopentenyl diphosphate + ADP + CO2 + phosphate [RHEA:23732]

Pathway: isopentenyl diphosphate biosynthesis via mevalonate pathway (isoprenoid biosynthesis) in Kockovaella imperatae.
